Organism: Solanum tuberosum
Source: MapMan bin assignment (PLAZA 5.0)

Genes assigned to this bin (1):
- LOC102580095 (trihelix transcription factor ASR3)

MapMan bin: Chromatin organisation > DNA methylation > ROS1-mediated DNA demethylation > ROS1-recruitment complex > transposon-derived factor HDP2
Identifier: 12.5.3.2.5
Parent bin: Chromatin organisation > DNA methylation > ROS1-mediated DNA demethylation > ROS1-recruitment complex
